Protein homeostasis > ubiquitin-proteasome system > ubiquitin-fold protein conjugation > UFM conjugation > UFM-activating E1 protein
Cucumis sativus, MapMan bin assignment (MapMan store resource 536)

Identifier: 19.2.2.6.2
Parent bin: Protein homeostasis > ubiquitin-proteasome system > ubiquitin-fold protein conjugation > UFM conjugation

Genes assigned to this bin (1):
- csav3_1g009650
